Pathway: Biosynthesis of unsaturated fatty acids - Kutzneria buriramensis
KEGG pathway kbr01040
Organism: Kutzneria buriramensis (Prokaryotes > Bacteria > Actinomycetota > Kutzneria)
Projected from a reference pathway through KEGG orthologs, so not all of it need apply to this organism.
Only part of this genome's gene assignments is listed here.
Class: Metabolism > Lipid metabolism

Reactions
* (6Z,9Z,12Z,15Z,18Z,21Z)-Tetracosahexaenoyl-CoA => (2E,6Z,9Z,12Z,15Z,18Z,21Z)-Tetracosaheptaenoyl-CoA. (6Z,9Z,12Z,15Z,18Z,21Z)-Tetracosahexaenoyl-CoA + Oxygen <=> (2E,6Z,9Z,12Z,15Z,18Z,21Z)-Tetracosaheptaenoyl-CoA + Hydrogen peroxide (R07934, EC 1.3.3.6). Catalysed by acyl-CoA oxidase: Q4V65_42005.
* (6Z,9Z,12Z,15Z,18Z)-Tetracosapentaenoyl-CoA => (2E,6Z,9Z,12Z,15Z,18Z)-Tetracosahexaenoyl-CoA. (6Z,9Z,12Z,15Z,18Z)-Tetracosapentaenoyl-CoA + Oxygen <=> (2E,6Z,9Z,12Z,15Z,18Z)-Tetracosahexaenoyl-CoA + Hydrogen peroxide (R07950, EC 1.3.3.6). Catalysed by acyl-CoA oxidase: Q4V65_42005.
* Palmitoyl-CoA => Hexadecanoic acid. Palmitoyl-CoA + H2O <=> CoA + Hexadecanoic acid (R01274, EC 3.1.2.20). Catalysed by acyl-CoA thioesterase II: tesB (Q4V65_34785).
* Links Stearoyl-CoA and Oleoyl-CoA. Stearoyl-CoA + NADPH + H+ + Oxygen <=> Oleoyl-CoA + NADP+ + 2 H2O (R12048, EC 1.14.19.-). Catalysed by NADPH-dependent stearoyl-CoA 9-desaturase: Q4V65_19685.
